Complex: Predicted complex DIP2A-DIP2B-EFNB2-FAM171A2 and others
Organism: Homo sapiens
Complex Portal accession: CPX-21704

Components:
FAM171A2 (Protein FAM171A2, UniProt A8MVW0)
PHLPP1 (PH domain leucine-rich repeat-containing protein phosphatase 1, UniProt O60346)
SELE (E-selectin, UniProt P16581)
TSPAN7 (Tetraspanin-7, UniProt P41732)
EFNB2 (Ephrin-B2, UniProt P52799)
DIP2A (Disco-interacting protein 2 homolog A, UniProt Q14689)
PKN3 (Serine/threonine-protein kinase N3, UniProt Q6P5Z2)
HAVCR2 (Hepatitis A virus cellular receptor 2, UniProt Q8TDQ0)
RADIL (Ras-associating and dilute domain-containing protein, UniProt Q96JH8)
DIP2B (Disco-interacting protein 2 homolog B, UniProt Q9P265)

hu.MAP: huMAP3_14964.1
Evidence: machine learning method evidence used in automatic assertion (ECO:0008004)